MapMan bin: Protein biosynthesis > organelle translation machineries > translation termination
Species: Galdieria sulphuraria
Database: MapMan bin assignment (Mercator4 X4, Ensembl Plants 39)
Identifier: 17.6.5
Parent bin: Protein biosynthesis > organelle translation machineries
Child terms with annotated genes: Protein biosynthesis > organelle translation machineries > translation termination > PrfA-type peptide chain release factor (2); Protein biosynthesis > organelle translation machineries > translation termination > PrfB-type peptide chain release factor (1); Protein biosynthesis > organelle translation machineries > translation termination > RRF ribosome recycling factor (2)

Protein biosynthesis > organelle translation machineries > translation termination > PrfA-type peptide chain release factor (2):
Gasu_53370, Gasu_23760

Protein biosynthesis > organelle translation machineries > translation termination > PrfB-type peptide chain release factor (1):
Gasu_43220

Protein biosynthesis > organelle translation machineries > translation termination > RRF ribosome recycling factor (2):
- Gasu_12100 (ribosome recycling factor)
- Gasu_48150 (ribosome recycling factor (plastid))
